Pathway: Histidine metabolism - Streptomyces durmitorensis
KEGG pathway sdur00340
Organism: Streptomyces durmitorensis (Prokaryotes > Bacteria > Actinomycetota > Streptomyces)
Projected from a reference pathway through KEGG orthologs, so not all of it need apply to this organism.
Class: Metabolism > Amino acid metabolism

Histidine biosynthesis, PRPP => histidine (module M00026, complete in this genome)
1. 5-Phospho-alpha-D-ribose 1-diphosphate <=> 1-(5-Phospho-D-ribosyl)-ATP. 1-(5-Phospho-D-ribosyl)-ATP + Diphosphate <=> ATP + 5-Phospho-alpha-D-ribose 1-diphosphate (R01071, EC 2.4.2.17). Catalysed by ATP phosphoribosyltransferase: hisG (M4V62_34880).
2. 1-(5-Phospho-D-ribosyl)-ATP => Phosphoribosyl-AMP. 1-(5-Phospho-D-ribosyl)-ATP + H2O <=> Phosphoribosyl-AMP + Diphosphate (R04035, EC 3.6.1.31). Catalysed by phosphoribosyl-ATP pyrophosphohydrolase: M4V62_34875.
3. Phosphoribosyl-AMP => 5-(5-Phospho-D-ribosylaminoformimino)-1-(5-phosphoribosyl)-imidazole-4-carboxamide. Phosphoribosyl-AMP + H2O <=> 5-(5-Phospho-D-ribosylaminoformimino)-1-(5-phosphoribosyl)-imidazole-4-carboxamide (R04037, EC 3.5.4.19). Catalysed by phosphoribosyl-AMP cyclohydrolase: hisI (M4V62_30905).
4. 5-(5-Phospho-D-ribosylaminoformimino)-1-(5-phosphoribosyl)-imidazole-4-carboxamide <=> N-(5'-Phospho-D-1'-ribulosylformimino)-5-amino-1-(5''-phospho-D-ribosyl)-4-imidazolecarboxamide (R04640, EC 5.3.1.16). Catalysed by phosphoribosyl isomerase A: priA (M4V62_30870).
5. N-(5'-Phospho-D-1'-ribulosylformimino)-5-amino-1-(5''-phospho-D-ribosyl)-4-imidazolecarboxamide => D-erythro-1-(Imidazol-4-yl)glycerol 3-phosphate. N-(5'-Phospho-D-1'-ribulosylformimino)-5-amino-1-(5''-phospho-D-ribosyl)-4-imidazolecarboxamide + L-Glutamine <=> D-erythro-1-(Imidazol-4-yl)glycerol 3-phosphate + 1-(5'-Phosphoribosyl)-5-amino-4-imidazolecarboxamide + L-Glutamate (R04558, EC 4.3.2.10). Catalysed by imidazole glycerol-phosphate synthase subunit HisF: hisF (M4V62_30880); imidazole glycerol-phosphate synthase subunit HisH: hisH (M4V62_30865).
6. D-erythro-1-(Imidazol-4-yl)glycerol 3-phosphate => 3-(Imidazol-4-yl)-2-oxopropyl phosphate. D-erythro-1-(Imidazol-4-yl)glycerol 3-phosphate <=> 3-(Imidazol-4-yl)-2-oxopropyl phosphate + H2O (R03457, EC 4.2.1.19). Catalysed by imidazoleglycerol-phosphate dehydratase: hisB (M4V62_30855).
7. 3-(Imidazol-4-yl)-2-oxopropyl phosphate <=> L-Histidinol phosphate. L-Histidinol phosphate + 2-Oxoglutarate <=> 3-(Imidazol-4-yl)-2-oxopropyl phosphate + L-Glutamate (R03243, EC 2.6.1.9). Catalysed by histidinol-phosphate aminotransferase: hisC (M4V62_21890), M4V62_30850, cobC (M4V62_32150).
8. L-Histidinol phosphate => L-Histidinol. L-Histidinol phosphate + H2O <=> L-Histidinol + Orthophosphate (R03013, EC 3.1.3.15). Catalysed by histidinol-phosphatase: hisN (M4V62_15550).
9. L-Histidinol => L-Histidinal. L-Histidinol + NAD+ <=> L-Histidinal + NADH + H+ (R03012, EC 1.1.1.23). Catalysed by histidinol dehydrogenase: hisD (M4V62_30845).
10. L-Histidinal => L-Histidine. L-Histidinal + H2O + NAD+ <=> L-Histidine + NADH + H+ (R01163, EC 1.1.1.23). Catalysed by histidinol dehydrogenase: hisD.

Histidine degradation, histidine => N-formiminoglutamate => glutamate (module M00045, partly present)
1. L-Histidine => Urocanate. L-Histidine <=> Urocanate + Ammonia (R01168, EC 4.3.1.3). Catalysed by histidine ammonia-lyase: M4V62_13150, hutH (M4V62_17060), M4V62_25205.
2. Urocanate => 4-Imidazolone-5-propanoate. 4-Imidazolone-5-propanoate <=> Urocanate + H2O (R02914, EC 4.2.1.49). Catalysed by urocanate hydratase: M4V62_25240.
3. 4-Imidazolone-5-propanoate => N-Formimino-L-glutamate. 4-Imidazolone-5-propanoate + H2O <=> N-Formimino-L-glutamate (R02288, EC 3.5.2.7). Catalysed by imidazolonepropionase: hutI (M4V62_25255).
4. N-Formimino-L-glutamate => N-Formyl-L-glutamate. Reaction R02286. No gene is listed for this step.
5. N-Formyl-L-glutamate => L-Glutamate. Reaction R00525. No gene is listed for this step.

Ergothioneine biosynthesis, bacteria, histidine => ergothioneine (module M01062, partly present)
1. L-Glutamate + L-Cysteine => gamma-L-Glutamyl-L-cysteine. ATP + L-Glutamate + L-Cysteine <=> ADP + Orthophosphate + gamma-L-Glutamyl-L-cysteine (R00894, EC 6.3.2.2). Catalysed by glutamate---cysteine ligase: egtA (M4V62_05415).
2. New starting compound: L-Histidine => Hercynine. L-Histidine + 3 S-Adenosyl-L-methionine + H+ <=> Hercynine + 3 S-Adenosyl-L-homocysteine (R01169, EC 2.1.1.44). Catalysed by L-histidine Nalpha-methyltransferase: egtD (M4V62_05430).
3. gamma-L-Glutamyl-L-cysteine + Hercynine => gamma-L-Glutamyl-S-(hercyn-2-yl)-L-cysteine S-oxide. Hercynine + gamma-L-Glutamyl-L-cysteine + Oxygen <=> gamma-L-Glutamyl-S-(hercyn-2-yl)-L-cysteine S-oxide + H2O (R11013, EC 1.14.99.50). Catalysed by gamma-glutamyl hercynylcysteine S-oxide synthase: egtB (M4V62_05420).
4. gamma-L-Glutamyl-S-(hercyn-2-yl)-L-cysteine S-oxide => S-(Hercyn-2-yl)-L-cysteine S-oxide. gamma-L-Glutamyl-S-(hercyn-2-yl)-L-cysteine S-oxide + H2O <=> S-(Hercyn-2-yl)-L-cysteine S-oxide + L-Glutamate (R11021, EC 3.5.1.118). Catalysed by gamma-glutamyl hercynylcysteine S-oxide hydrolase: egtC (M4V62_05425).
5. S-(Hercyn-2-yl)-L-cysteine S-oxide => Ergothioneine. Reaction R11023. No gene is listed for this step.

Further reactions
  Imidazole-4-acetaldehyde => Imidazole-4-acetate. Imidazole-4-acetaldehyde + NAD+ + H2O <=> Imidazole-4-acetate + NADH + H+ (R04065, EC 1.2.1.3). Catalysed by aldehyde dehydrogenase (NAD+): M4V62_36135, M4V62_40005, M4V62_17155, M4V62_20090, M4V62_29245, M4V62_33220.

Compounds on the reference map, across all species
L-Glutamate; 2-Oxoglutarate; L-Aspartate; 5-Phospho-alpha-D-ribose 1-diphosphate; L-Histidine; Carnosine; Histamine; N-Formimino-L-glutamate; Urocanate; L-Histidinol; N-Formyl-L-aspartate; N-Formyl-L-glutamate; L-Histidinol phosphate; N(pi)-Methyl-L-histidine; beta-Alanyl-N(pi)-methyl-L-histidine; 3-(Imidazol-4-yl)-2-oxopropyl phosphate; L-Histidinal; 1-(5-Phospho-D-ribosyl)-ATP; Phosphoribosyl-AMP; Imidazole-4-acetate; Imidazol-5-yl-pyruvate; N-Formimino-L-aspartate; 4-Imidazolone-5-propanoate; 1-(5-Phosphoribosyl)imidazole-4-acetate; D-erythro-1-(Imidazol-4-yl)glycerol 3-phosphate; 1-(5'-Phosphoribosyl)-5-amino-4-imidazolecarboxamide; 5-(5-Phospho-D-ribosylaminoformimino)-1-(5-phosphoribosyl)-imidazole-4-carboxamide; N-(5'-Phospho-D-1'-ribulosylformimino)-5-amino-1-(5''-phospho-D-ribosyl)-4-imidazolecarboxamide; N-Methylhistamine; Imidazole-4-acetaldehyde; (1-Ribosylimidazole)-4-acetate; 4-Imidazolone-5-acetate; 4-(beta-Acetylaminoethyl)imidazole; Hydantoin-5-propionate; Imidazole lactate; Ergothioneine; Thiourocanic acid; 4-Oxoglutaramate; Hercynine; Methylimidazole acetaldehyde; Methylimidazoleacetic acid; N-Carbamyl-L-glutamate; Isoglutamine; Formylisoglutamine; Dihydrourocanate; S-(Hercyn-2-yl)-L-cysteine S-oxide; gamma-L-Glutamyl-S-(hercyn-2-yl)-L-cysteine S-oxide

Modules complete in this genome
  Histidine biosynthesis, PRPP => histidine (M00026)

Related pathways
  Pentose phosphate pathway; Purine metabolism; Alanine, aspartate and glutamate metabolism
